Organism: Oesophagostomum dentatum. Proteins placed by automatic annotation (unreviewed entries).

Member: 3-hydroxyisobutyryl-CoA hydrolase (EC 3.1.2.4). Genes: OESDEN_15492 (A0A0B1SIP2), OESDEN_13392 (A0A0B1STH8)
  3-hydroxy-2-methylpropanoyl-CoA + H2O = 3-hydroxy-2-methylpropanoate + CoA + H(+) [RHEA:20888]

Pathway: L-valine degradation (amino-acid degradation) in Oesophagostomum dentatum.
